One subsystem of EMBL GEMs Paenibacillus wynnii DSM 18334, a genome-scale metabolic model of Paenibacillus wynnii DSM 18334: 9 reactions and 7 genes.
The model file names no subsystems; reactions are grouped by the subsystem or pathway that their identifiers have in BiGG, VMH, KEGG or MetaCyc, so a group may be only a fragment of its pathway.

reaction | equation | compartment | EC | gene rule | PMID
L-alanine dehydrogenase | L-Alanine + H2O + Nicotinamide adenine dinucleotide => H+ + Nicotinamide adenine dinucleotide - reduced + Ammonium + Pyruvate | cytosol | 1.4.1.1 | WP_036649636.1 or WP_036651116.1 | -
Citramalate synthase | Acetyl-CoA + H2O + Pyruvate => Coenzyme A + H+ + Citramalate | cytosol | - | WP_036654393.1 | -
Citramalate dehydratase | Citramalate <=> H2O + Citraconate | cytosol | - | - | -
3-methylmalate hydratase | H2O + Citraconate <=> D-erythro-3-Methylmalate | cytosol | 4.2.1.35 | - | -
3-methylmalate dehydrogenase | Nicotinamide adenine dinucleotide + D-erythro-3-Methylmalate => H+ + Nicotinamide adenine dinucleotide - reduced + 2-methyl-3-oxosuccinate | cytosol | 1.1.1 | WP_036649340.1 | -
2-methyl-3-oxosuccinate decarboxylation | H+ + 2-methyl-3-oxosuccinate => 2-Oxobutanoate + CO2 | cytosol | 4.1.1.3 | none (spontaneous) | -
Carboxyspermidine dehydrogenase | L-Aspartate 4-semialdehyde + H+ + Nicotinamide adenine dinucleotide phosphate - reduced + Putrescine => H2O + Nicotinamide adenine dinucleotide phosphate + Carboxyspermidine | cytosol | 1.5.1.43 | WP_036654198.1 | -
Carboxynorspermidine decarboxylase | H+ + Carboxyspermidine => CO2 + Spermidine | cytosol | 4.1.1.96 | WP_036654200.1 | -
Ornithine transacetylase | N2-Acetyl-L-ornithine + L-Glutamate <=> N-Acetyl-L-glutamate + Ornithine | cytosol | 2.3.1.35 | WP_036658830.1 | -

Genes: WP_036649340.1, WP_036649636.1, WP_036651116.1, WP_036654393.1, WP_036654200.1, WP_036654198.1, WP_036658830.1

Subsystem: Amino Acid Metabolism